Pathway: Phenylalanine, tyrosine and tryptophan biosynthesis - Apis dorsata (giant honeybee)
KEGG pathway adr00400
Organism: Apis dorsata (giant honeybee) (Eukaryotes > Animals > Insects > Hymenoptera)
The steps and any description are KEGG's general ones. This genome's genes are matched to them by orthology.
Only part of this genome's gene assignments is listed here.
Class: Metabolism > Amino acid metabolism

[Reactions]
Phenylpyruvate <=> L-Phenylalanine. L-Phenylalanine + 2-Oxoglutarate <=> Phenylpyruvate + L-Glutamate (R00694, EC 2.6.1.1, 2.6.1.5). Catalysed by tyrosine aminotransferase: Tat (102680273); aspartate aminotransferase, cytoplasmic: Got1 (102675388); aspartate aminotransferase, mitochondrial: Got2 (102674254).
3-(4-Hydroxyphenyl)pyruvate <=> L-Tyrosine. L-Tyrosine + 2-Oxoglutarate <=> 3-(4-Hydroxyphenyl)pyruvate + L-Glutamate (R00734, EC 2.6.1.1, 2.6.1.5). Catalysed by tyrosine aminotransferase: Tat; aspartate aminotransferase, cytoplasmic: Got1; aspartate aminotransferase, mitochondrial: Got2.
L-Phenylalanine => L-Tyrosine. Tetrahydrobiopterin + L-Phenylalanine + Oxygen <=> Dihydrobiopterin + L-Tyrosine + H2O (R01795, EC 1.14.16.1). Catalysed by phenylalanine-4-hydroxylase: Hn (102674071).
